Organism: Schrenkiella parvula
Source: MapMan bin assignment (PLAZA 5.0)

Plastid (21):
Sp1g02185, Sp1g18530, Sp2g00970, Sp2g06890, Sp2g23290, Sp3g06360, Sp3g17250, Sp3g17760, Sp3g29340, Sp4g00470, Sp4g18480, Sp5g09580, Sp5g24440, Sp5g28930, Sp5g30140, Sp6g15430, Sp6g17200, Sp7g09800, Sp7g15790, SpUn0014_0040, SpUn0090_0020

Mitochondrion and peroxisome (17):
Sp1g00460, Sp1g05290, Sp1g34750, Sp3g01440, Sp3g27480, Sp4g05360, Sp4g24990, Sp4g27790, Sp5g02290, Sp5g04020, Sp5g05470, Sp5g14450, Sp6g22890, Sp6g31250, Sp6g36700, Sp7g31380, SpUn0092_0030

MapMan bin: Cell cycle organisation > organelle division
Identifier: 13.6
Parent bin: Cell cycle organisation
Child terms with annotated genes: Cell cycle organisation > organelle division > plastid division (21); Cell cycle organisation > organelle division > mitochondrion and peroxisome division (17)
